Lipids in Corynebacterium simulans PES1
Subsystem of EMBL GEMs Corynebacterium simulans PES1, a genome-scale metabolic model of Corynebacterium simulans PES1. It holds 5 reactions.
The model file names no subsystems; reactions are grouped by the subsystem or pathway that their identifiers have in BiGG, VMH, KEGG or MetaCyc, so a group may be only a fragment of its pathway.

- Acetyl-CoA + Decanoyl CoA <-> 3-Oxododecanoyl-CoA + Coenzyme A in the cytosol. Acetyl CoA C acyltransferase  decanoyl CoA (EC 2.3.1.16), no gene assigned.
- Acetyl-CoA + Dodecanoyl CoA n C120CoA <-> 3-Oxotetradecanoyl-CoA + Coenzyme A in the cytosol. Acetyl CoA C acyltransferase  dodecanoyl CoA, no gene assigned.
- O2 + 2 2-Methylbutanoyl-CoA -> 2 H2O + 2 Trans-2-Methylbut-2-enoyl-CoA in the cytosol. Acyl CoA dehydrogenase  2 methylbutnoyl CoA (EC 1.3.99.2), no gene assigned.
- Nicotinamide adenine dinucleotide + Decanoyl CoA <-> Trans-Dec-2-enoyl-CoA + H+ + Nicotinamide adenine dinucleotide - reduced in the cytosol. Acyl CoA dehydrogenase  decanoyl CoA (EC 1.1.1, 1.3.99.3), no gene assigned.
- Nicotinamide adenine dinucleotide + Dodecanoyl CoA n C120CoA <-> H+ + Nicotinamide adenine dinucleotide - reduced + Trans Dodec 2 enoyl CoA in the cytosol. Acyl CoA dehydrogenase  dodecanoyl CoA, no gene assigned.